L-proline degradation into L-glutamate in Thalassovita mangrovi

Class: Amino-acid degradation. Proteins placed by automatic annotation (unreviewed entries).

Sub-pathway: L-glutamate from L-proline
Step 2 of 2: L-glutamate gamma-semialdehyde dehydrogenase (EC 1.2.1.88); proline dehydrogenase (EC 1.5.5.2). Genes: putA (GR167_05225, A0A6L8LF42)
  L-glutamate 5-semialdehyde + NAD(+) + H2O = L-glutamate + NADH + 2 H(+) [RHEA:30235]
  L-proline + a quinone = (S)-1-pyrroline-5-carboxylate + a quinol + H(+) [RHEA:23784]
